Organism: Avicennia marina
Source: MapMan bin assignment (PLAZA 5.0)

Genes assigned to this bin (18):
MSTRG.11439, MSTRG.12185, MSTRG.12644, MSTRG.13733, MSTRG.13734, MSTRG.1378, MSTRG.1379, MSTRG.16193, MSTRG.18187, MSTRG.23121, MSTRG.24010, MSTRG.24193, MSTRG.2465, MSTRG.27045, MSTRG.27974, MSTRG.4615, MSTRG.7452, MSTRG.9340

MapMan bin: Solute transport > carrier-mediated transport > TOC superfamily > sugar efflux transporter (SWEET)
Identifier: 24.2.6.1
Parent bin: Solute transport > carrier-mediated transport > TOC superfamily
